Nucleotide Salvage Pathway in Chitinophaga sancti DSM 784
Subsystem of EMBL GEMs Chitinophaga sancti DSM 784, a genome-scale metabolic model of Chitinophaga sancti DSM 784. It holds 92 reactions and 56 genes.
The model file names no subsystems; reactions are grouped by the subsystem or pathway that their identifiers have in BiGG, VMH, KEGG or MetaCyc, so a group may be only a fragment of its pathway.

1. Adenylate kinase (ADK1), EC 2.7.4.3
   AMP + ATP <=> 2 ADP  (cytosol)
   Genes: WP_072365842.1

2. Adentylate kinase (GTP) (ADK3), EC 2.7.4.4
   AMP + GTP <=> ADP + GDP  (cytosol)
   Genes: WP_072362848.1 or WP_072365842.1

3. Adenylate cyclase (ADNCYC), EC 4.6.1.1
   ATP => CAMP + Diphosphate  (cytosol)

4. 3',5'-cyclic-nucleotide phosphodiesterase (PDE1), EC 3.1.4.53
   CAMP + H2O => AMP + H+  (cytosol)
   Genes: WP_072365005.1

5. AMP nucleosidase (AMPN), EC 3.2.2.4
   AMP + H2O => Adenine + Alpha-D-Ribose 5-phosphate  (cytosol)
   Genes: WP_072360465.1

6. Adenine deaminase (ADD), EC 3.5.4.2
   Adenine + H+ + H2O => Hypoxanthine + Ammonium  (cytosol)
   Genes: WP_072364063.1

7. Hypoxanthine dehydrogenase (HXAND), EC 1.17.1.4
   H2O + Hypoxanthine + NAD+ => H+ + NADH + Xanthine  (cytosol)
   Genes: WP_072358019.1 or WP_072365559.1 or (WP_072365503.1 and WP_083571875.1)

8. Purine-nucleoside phosphorylase (Xanthosine) (PUNP7), EC 2.4.2.1
   Phosphate + Xanthosine <=> Alpha-D-Ribose 1-phosphate + Xanthine  (cytosol)
   Genes: WP_072361510.1

9. Purine-nucleoside phosphorylase (Adenosine) (PUNP1), EC 2.4.2.1
   Adenosine + Phosphate <=> Adenine + Alpha-D-Ribose 1-phosphate  (cytosol)
   Genes: WP_072361510.1

10. Purine-nucleoside phosphorylase (Deoxyadenosine) (PUNP2), EC 2.4.2.1
   Deoxyadenosine + Phosphate <=> 2-Deoxy-D-ribose 1-phosphate + Adenine  (cytosol)
   Genes: WP_072361510.1

11. Deoxyuridine phosphorylase (DURIPP), EC 2.4.2.4
   Deoxyuridine + Phosphate <=> 2-Deoxy-D-ribose 1-phosphate + Uracil  (cytosol)
   Genes: WP_072361510.1

12. Purine-nucleoside phosphorylase (Deoxyguanosine) (PUNP4), EC 2.4.2.4
   Deoxyguanosine + Phosphate <=> 2-Deoxy-D-ribose 1-phosphate + Guanine  (cytosol)
   Genes: WP_072361510.1

13. Purine-nucleoside phosphorylase (Deoxyinosine) (PUNP6), EC 2.4.2.4
   Deoxyinosine + Phosphate <=> 2-Deoxy-D-ribose 1-phosphate + Hypoxanthine  (cytosol)
   Genes: WP_072361510.1

14. Hypoxanthine phosphoribosyltransferase (Hypoxanthine) (HXPRT), EC 2.4.2.8
   Hypoxanthine + 5-Phospho-alpha-D-ribose 1-diphosphate => IMP + Diphosphate  (cytosol)
   Genes: WP_072362699.1

15. 5'-nucleotidase (IMP) (NTD11), EC 3.1.3.5
   H2O + IMP => Inosine + Phosphate  (cytosol)
   Genes: WP_072363882.1

16. Purine-nucleoside phosphorylase (Inosine) (PUNP5), EC 2.4.2.15
   Inosine + Phosphate <=> Hypoxanthine + Alpha-D-Ribose 1-phosphate  (cytosol)
   Genes: WP_072361510.1

17. Purine-nucleoside phosphorylase (Guanosine) (PUNP3), EC 2.4.2.15
   Guanosine + Phosphate <=> Guanine + Alpha-D-Ribose 1-phosphate  (cytosol)
   Genes: WP_072361510.1

18. Guanine deaminase (GUAD), EC 3.5.4.3
   Guanine + H+ + H2O => Ammonium + Xanthine  (cytosol)
   Genes: WP_072357812.1

19. Xanthine dehydrogenase (XAND), EC 1.17.1.4
   H2O + NAD+ + Xanthine => H+ + NADH + Urate  (cytosol)
   Genes: WP_072358019.1 or WP_072365559.1 or (WP_072365503.1 and WP_083571875.1)

20. Guanine phosphoribosyltransferase (GUAPRT), EC 2.4.2.8
   Guanine + 5-Phospho-alpha-D-ribose 1-diphosphate => GMP + Diphosphate  (cytosol)
   Genes: WP_072362699.1

21. Guanylate kinase (GMP:ATP) (GK1), EC 2.7.4.8
   ATP + GMP <=> ADP + GDP  (cytosol)
   Genes: WP_072362848.1

22. Pyrimidine-nucleoside phosphorylase (uracil) (PYNP2r), EC 2.4.2.3
   Phosphate + Uridine <=> Alpha-D-Ribose 1-phosphate + Uracil  (cytosol)

23. Uracil phosphoribosyltransferase (UPPRT), EC 2.4.2.9
   5-Phospho-alpha-D-ribose 1-diphosphate + Uracil => Diphosphate + UMP  (cytosol)
   Genes: WP_072357121.1 or WP_072363199.1 or WP_072364066.1

24. 5'-nucleotidase (UMP) (NTD2), EC 3.1.3.5
   H2O + UMP => Phosphate + Uridine  (cytosol)
   Genes: WP_072358845.1 or WP_072363882.1

25. UMP kinase (UMPK), EC 2.7.4.4
   ATP + UMP <=> ADP + UDP  (cytosol)
   Genes: WP_072360947.1 or WP_072362755.1

26. Ap4A synthetase (AP4AS), EC 2.7.7
   2 ATP + H+ => P1,P4-Bis(5'-adenosyl) tetraphosphate + Diphosphate  (cytosol)
   Genes: WP_072358564.1

27. Ap4A hydrolase (AP4AH), EC 3.6.1.41
   P1,P4-Bis(5'-adenosyl) tetraphosphate + H2O => 2 ADP + 2 H+  (cytosol)
   Genes: WP_072363062.1 or WP_072363432.1

28. ATP amine hydrolysis (spontaneous) (ATPHs), EC 3.5.4.18
   ATP + H+ + H2O => ITP + Ammonium  (cytosol)
   Genes: none (spontaneous)

29. Adentylate kinase (ITP) (ADK4)
   AMP + ITP <=> ADP + IDP  (cytosol)
   Genes: WP_072365842.1

30. Nucleoside-triphosphatase (ITP) (NTP10), EC 3.6.1.5
   H2O + ITP => H+ + IDP + Phosphate  (cytosol)
   Genes: WP_072358444.1

31. Nucleoside triphosphate pyrophosphorylase (itp) (NTPP9), EC 3.6.1.8
   H2O + ITP => H+ + IMP + Diphosphate  (cytosol)
   Genes: WP_072356722.1 or WP_072360567.1

32. Cytosine deaminase (CSND), EC 3.5.4.1
   Cytosine + H+ + H2O => Ammonium + Uracil  (cytosol)
   Genes: WP_072357421.1 or WP_072362891.1

33. Cytidylate kinase (CMP) (CYTK1), EC 2.7.4.25
   ATP + CMP <=> ADP + CDP  (cytosol)
   Genes: WP_072360947.1

34. Nucleoside-diphosphate kinase (ATP:CDP) (NDPK3), EC 2.7.4.6
   ATP + CDP <=> ADP + CTP  (cytosol)
   Genes: WP_072357135.1

35. Nucleoside-triphosphatase (CTP) (NTP5), EC 3.6.1.5
   CTP + H2O => CDP + H+ + Phosphate  (cytosol)
   Genes: WP_072358444.1

36. Ribonucleoside-diphosphate reductase (CDP) (RNDR3), EC 1.17.4.1
   CDP + Reduced thioredoxin => DCDP + H2O + Oxidized thioredoxin  (cytosol)
   Genes: WP_072362238.1 or WP_072365936.1 or (WP_072359848.1 and WP_072359850.1 and WP_072366745.1)

37. Cytidylate kinase (dCMP) (CYTK2), EC 2.7.4.25
   ATP + DCMP <=> ADP + DCDP  (cytosol)
   Genes: WP_072360947.1

38. Nucleoside-diphosphate kinase (ATP:dCDP) (NDPK7), EC 2.7.4.6
   ATP + DCDP <=> ADP + DCTP  (cytosol)
   Genes: WP_072357135.1

39. DCTP deaminase (DCTPD), EC 3.5.4.13
   DCTP + H+ + H2O => DUTP + Ammonium  (cytosol)
   Genes: WP_072356743.1

40. DUTP diphosphatase (DUTPDP), EC 3.6.1.23
   DUTP + H2O => DUMP + H+ + Diphosphate  (cytosol)
   Genes: WP_072364075.1

41. 5'-nucleotidase (dUMP) (NTD1), EC 3.1.3.89
   DUMP + H2O => Deoxyuridine + Phosphate  (cytosol)
   Genes: WP_072358845.1 or WP_072363882.1

42. Deoxyuridine kinase (ATP:Deoxyuridine) (DURIK1), EC 2.7.1.21
   ATP + Deoxyuridine => ADP + DUMP + H+  (cytosol)
   Genes: WP_072360453.1

43. Thymidylate synthase (TMDS), EC 2.1.1.45
   DUMP + 5,10-Methylenetetrahydrofolate => 7,8-Dihydrofolate + DTMP  (cytosol)
   Genes: WP_072361630.1

44. DTMP kinase (DTMPK), EC 2.7.4.9
   ATP + DTMP <=> ADP + DTDP  (cytosol)
   Genes: WP_072358798.1

45. Nucleoside-diphosphate kinase (ATP:dTDP) (NDPK4), EC 2.7.4.6
   ATP + DTDP <=> ADP + DTTP  (cytosol)
   Genes: WP_072357135.1

46. Nucleoside triphosphate pyrophosphorylase (dttp) (NTPP7), EC 3.6.1.19
   DTTP + H2O => DTMP + H+ + Diphosphate  (cytosol)
   Genes: WP_072356722.1

47. 5'-nucleotidase (dTMP) (NTD5), EC 3.1.3.89
   DTMP + H2O => Phosphate + Thymidine  (cytosol)
   Genes: WP_072358845.1 or WP_072363882.1

48. Thymidine kinase (ATP:thymidine) (TMDK1), EC 2.7.1.21
   ATP + Thymidine => ADP + DTMP + H+  (cytosol)
   Genes: WP_072360453.1

49. Uridylate kinase (dUMP) (URIDK2r), EC 2.7.4.9
   ATP + DUMP <=> ADP + DUDP  (cytosol)
   Genes: WP_072360947.1

50. Nucleoside-diphosphate kinase (ATP:dUDP) (NDPK6), EC 2.7.4.6
   ATP + DUDP <=> ADP + DUTP  (cytosol)
   Genes: WP_072357135.1

51. Nucleoside triphosphate pyrophosphorylase (dctp) (NTPP3), EC 3.6.1.65
   DCTP + H2O => DCMP + H+ + Diphosphate  (cytosol)
   Genes: WP_072356722.1 or WP_072363375.1

52. 5'-nucleotidase (dCMP) (NTD3), EC 3.1.3.89
   DCMP + H2O => Deoxycytidine + Phosphate  (cytosol)
   Genes: WP_072363882.1

53. Deoxycytidine deaminase (DCYTD), EC 3.5.4.5
   Deoxycytidine + H+ + H2O => Deoxyuridine + Ammonium  (cytosol)
   Genes: WP_072361687.1

54. Nucleoside triphosphate pyrophosphorylase (ctp) (NTPP4), EC 3.6.1.8
   CTP + H2O => CMP + H+ + Diphosphate  (cytosol)
   Genes: WP_072356722.1 or WP_072363375.1

55. Ribonucleoside triphosphate reductase  CTP (RNTR3), EC 1.17.4.2
   CTP + Reduced thioredoxin => DCTP + H2O + Oxidized thioredoxin  (cytosol)
   Genes: WP_072362326.1 or WP_072366151.1 or (WP_072363840.1 and WP_072366745.1)

56. Diguanylate cyclase (DGUNC)
   2 GTP => 2 Diphosphate + Cyclic diguanosine monophosphate  (cytosol)
   Genes: WP_072361678.1 or WP_072363157.1 or WP_072363294.1 or WP_072365954.1 or WP_083571478.1

57. GTP diphosphohydrolase (GTPH1), EC 3.6.1.5
   GTP + 2 H2O => GMP + 2 H+ + 2 Phosphate  (cytosol)
   Genes: WP_072359063.1

58. GTP amine hydrolysis (spontaneous) (GTPHs)
   GTP + H+ + H2O => Ammonium + XTP  (cytosol)
   Genes: none (spontaneous)

59. Nucleoside triphosphate pyrophosphorylase (xtp) (NTPP11), EC 3.6.1.66
   H2O + XTP => H+ + Diphosphate + Xanthosine 5'-phosphate  (cytosol)
   Genes: WP_072360567.1

60. 5'-nucleotidase (XMP) (NTD10), EC 3.1.3.5
   H2O + Xanthosine 5'-phosphate => Phosphate + Xanthosine  (cytosol)
   Genes: WP_072363882.1

61. Linear diguanylate phosphodiesterase (LDGUNPD)
   H2O + 5-Phosphoguanylyl(3->5)guanosine => 2 GMP + H+  (cytosol)

62. Nucleoside-diphosphate kinase (ATP:GDP) (NDPK1), EC 2.7.4.6
   ATP + GDP <=> ADP + GTP  (cytosol)
   Genes: WP_072357135.1

63. Nucleoside-diphosphate kinase (ATP:UDP) (NDPK2), EC 2.7.4.6
   ATP + UDP <=> ADP + UTP  (cytosol)
   Genes: WP_072357135.1

64. Nucleoside triphosphate pyrophosphorylase (utp) (NTPP8), EC 3.6.1.8
   H2O + UTP => H+ + Diphosphate + UMP  (cytosol)
   Genes: WP_072356722.1

65. Ribonucleoside triphosphate reductase  UTP (RNTR4), EC 1.17.4.2
   Reduced thioredoxin + UTP => DUTP + H2O + Oxidized thioredoxin  (cytosol)
   Genes: WP_072362326.1 or WP_072366151.1 or (WP_072363840.1 and WP_072366745.1)

66. Nicotinate-nucleotide adenylyltransferase (NNATr), EC 2.7.7.18
   ATP + H+ + Nicotinate D-ribonucleotide <=> Deamino-NAD+ + Diphosphate  (cytosol)
   Genes: WP_072366227.1

67. 5'-nucleotidase (CMP) (NTD4), EC 3.1.3.91
   CMP + H2O => Cytidine + Phosphate  (cytosol)
   Genes: WP_072359264.1 or WP_072363882.1

68. Cytidine deaminase (CYTD), EC 3.5.4.5
   Cytidine + H+ + H2O => Ammonium + Uridine  (cytosol)
   Genes: WP_072361687.1

69. 5'-nucleotidase (AMP) (NTD7), EC 3.1.3.5
   AMP + H2O => Adenosine + Phosphate  (cytosol)
   Genes: WP_072359264.1 or WP_072363882.1

70. Adenosine deaminase (ADA), EC 3.5.4.4
   Adenosine + H+ + H2O => Inosine + Ammonium  (cytosol)
   Genes: WP_083571562.1

71. Adenosine kinase (ADNK1), EC 2.7.1.74
   Adenosine + ATP => ADP + AMP + H+  (cytosol)
   Genes: WP_072358642.1 or WP_072362675.1

72. Nucleoside-triphosphatase (GTP) (NTP3), EC 3.6.5.6
   GTP + H2O => GDP + H+ + Phosphate  (cytosol)
   Genes: WP_072358444.1

73. Nucleoside triphosphate pyrophosphorylase (gtp) (NTPP2), EC 3.6.1.8
   GTP + H2O => GMP + H+ + Diphosphate  (cytosol)
   Genes: WP_072356722.1

74. Nucleoside triphosphate pyrophosphorylase (atp) (NTPP6), EC 3.6.1.8
   ATP + H2O => AMP + H+ + Diphosphate  (cytosol)
   Genes: WP_072356722.1

75. Nucleoside triphosphate tripolyhydrolase (NTPTP2)
   GTP + H2O => Guanosine + Inorganic triphosphate  (cytosol)
   Genes: WP_072364895.1

76. Ribonucleoside-diphosphate reductase (ADP) (RNDR1), EC 1.17.4.1
   ADP + Reduced thioredoxin => DADP + H2O + Oxidized thioredoxin  (cytosol)
   Genes: WP_072362238.1 or WP_072365936.1 or (WP_072359848.1 and WP_072359850.1 and WP_072366745.1)

77. Deoxyadenylate kinase (DADK), EC 2.7.4.3
   ATP + DAMP <=> ADP + DADP  (cytosol)
   Genes: WP_072363251.1 or WP_072365842.1

78. Nucleoside-diphosphate kinase (ATP:dADP) (NDPK8), EC 2.7.4.6
   ATP + DADP <=> ADP + DATP  (cytosol)
   Genes: WP_072357135.1

79. DATP amine hydrolysis (spontaneous) (DATPHs)
   DATP + H+ + H2O => DITP + Ammonium  (cytosol)
   Genes: none (spontaneous)

80. Nucleoside triphosphate pyrophosphorylase (ditp) (NTPP10), EC 3.6.1.66
   DITP + H2O => DIMP + H+ + Diphosphate  (cytosol)
   Genes: WP_072356722.1 or WP_072360567.1

81. 5'-nucleotidase (dIMP) (NTD12)
   DIMP + H2O => Deoxyinosine + Phosphate  (cytosol)

82. Nucleoside triphosphate pyrophosphorylase (datp) (NTPP5), EC 3.6.1.19
   DATP + H2O => DAMP + H+ + Diphosphate  (cytosol)
   Genes: WP_072356722.1

83. 5'-nucleotidase (dAMP) (NTD6), EC 3.1.3.89
   DAMP + H2O => Deoxyadenosine + Phosphate  (cytosol)
   Genes: WP_072363882.1

84. Deoxyadenosine deaminase (DADA), EC 3.5.4.4
   Deoxyadenosine + H+ + H2O => Deoxyinosine + Ammonium  (cytosol)
   Genes: WP_083571562.1

85. Ribonucleoside-diphosphate reductase (GDP) (RNDR2), EC 1.17.4.1
   GDP + Reduced thioredoxin => DGDP + H2O + Oxidized thioredoxin  (cytosol)
   Genes: WP_072362238.1 or WP_072365936.1 or (WP_072359848.1 and WP_072359850.1 and WP_072366745.1)

86. Nucleoside-diphosphate kinase (ATP:dGDP) (NDPK5), EC 2.7.4.6
   ATP + DGDP <=> ADP + DGTP  (cytosol)
   Genes: WP_072357135.1

87. Nucleoside triphosphate pyrophosphorylase (dgtp) (NTPP1), EC 3.6.1.19
   DGTP + H2O => DGMP + H+ + Diphosphate  (cytosol)
   Genes: WP_072356722.1

88. 5'-nucleotidase (dGMP) (NTD8), EC 3.1.3.89
   DGMP + H2O => Deoxyguanosine + Phosphate  (cytosol)
   Genes: WP_072363882.1

89. Nucleoside triphosphate tripolyhydrolase (NTPTP1), EC 3.1.5.1
   DGTP + H2O => Deoxyguanosine + Inorganic triphosphate  (cytosol)
   Genes: WP_072364895.1

90. Ribonucleoside-diphosphate reductase (UDP) (RNDR4), EC 1.17.4.1
   Reduced thioredoxin + UDP => DUDP + H2O + Oxidized thioredoxin  (cytosol)
   Genes: WP_072362238.1 or WP_072365936.1 or (WP_072359848.1 and WP_072359850.1 and WP_072366745.1)

91. Ribonucleoside triphosphate reductase  ATP (RNTR1), EC 1.17.4.2
   ATP + Reduced thioredoxin => DATP + H2O + Oxidized thioredoxin  (cytosol)
   Genes: WP_072362326.1 or WP_072366151.1 or (WP_072363840.1 and WP_072366745.1)

92. Ribonucleoside triphosphate reductase  GTP (RNTR2), EC 1.17.4.2
   GTP + Reduced thioredoxin => DGTP + H2O + Oxidized thioredoxin  (cytosol)
   Genes: WP_072362326.1 or WP_072366151.1 or (WP_072363840.1 and WP_072366745.1)

Genes: WP_083571562.1, WP_072364063.1, WP_072365842.1, WP_072362848.1, WP_072358642.1, WP_072362675.1, WP_072360465.1, WP_072363062.1, WP_072363432.1, WP_072358564.1, WP_072357421.1, WP_072362891.1, WP_072361687.1, WP_072360947.1, WP_072363251.1, WP_072356743.1, WP_072361678.1, WP_072363157.1, WP_072363294.1, WP_072365954.1, WP_083571478.1, WP_072358798.1, WP_072360453.1, WP_072361510.1, WP_072364075.1, WP_072359063.1, WP_072357812.1, WP_072362699.1, WP_072358019.1, WP_072365559.1, WP_072365503.1, WP_083571875.1, WP_072357135.1, WP_072366227.1, WP_072358845.1, WP_072363882.1, WP_072359264.1, WP_072358444.1, WP_072356722.1, WP_072360567.1, WP_072363375.1, WP_072364895.1, WP_072365005.1, WP_072362238.1, WP_072365936.1, WP_072359848.1, WP_072359850.1, WP_072366745.1, WP_072362326.1, WP_072366151.1, WP_072363840.1, WP_072361630.1, WP_072362755.1, WP_072357121.1, WP_072363199.1, WP_072364066.1